Organism: Polynucleobacter asymbioticus QLW-P1DMWA-1. Proteins placed by automatic annotation (unreviewed entries).

Member: cysteine desulfurase (EC 2.8.1.7). Genes: iscS (Pnuc_1493, A4SYZ3)
  (sulfur carrier)-H + L-cysteine = (sulfur carrier)-SH + L-alanine [RHEA:43892]

Pathway: iron-sulfur cluster biosynthesis (cofactor biosynthesis) in Polynucleobacter asymbioticus QLW-P1DMWA-1.
